A KEGG organism pathway
Organism: Streptomyces angustmyceticus (Prokaryotes > Bacteria > Actinomycetota > Streptomyces)
Genes are placed on KEGG's reference pathway by orthology. The organism may not use every step.

Reaction sequence 1 (genes listed for only part of it)
1) L-Tyrosine <=> 3-(4-Hydroxyphenyl)pyruvate. L-Tyrosine + 2-Oxoglutarate <=> 3-(4-Hydroxyphenyl)pyruvate + L-Glutamate (R00734, EC 2.6.1.1, 2.6.1.9). Catalysed by aspartate aminotransferase: K7396_20130; histidinol-phosphate aminotransferase: hisC (K7396_17430), K7396_26680, cobC (K7396_27490), K7396_04860.
2) 3-(4-Hydroxyphenyl)pyruvate => Homogentisate. 3-(4-Hydroxyphenyl)pyruvate + Oxygen <=> Homogentisate + CO2 (R02521, EC 1.13.11.27). Catalysed by 4-hydroxyphenylpyruvate dioxygenase: hppD (K7396_22695).
3) Homogentisate => 4-Maleylacetoacetate. Homogentisate + Oxygen <=> 4-Maleylacetoacetate (R02519, EC 1.13.11.5). Catalysed by homogentisate 1,2-dioxygenase: hmgA (K7396_28320), K7396_33900.
4) 4-Maleylacetoacetate => 4-Fumarylacetoacetate. Reaction R03181. No gene is listed for this step.
5) 4-Fumarylacetoacetate => Acetoacetate + Fumarate. Acetoacetate + Fumarate <=> 4-Fumarylacetoacetate + H2O (R01364, EC 3.7.1.2). Catalysed by fumarylacetoacetase: fahA (K7396_19935).

Further reactions
  5-Carboxymethyl-2-hydroxymuconate <=> 5-Carboxy-2-oxohept-3-enedioate (R04379, EC 5.3.3.10). Catalysed by 5-carboxymethyl-2-hydroxymuconate isomerase: K7396_35185.
  L-Tyrosine => 3,4-Dihydroxy-L-phenylalanine. L-Tyrosine + Oxygen <=> 3,4-Dihydroxy-L-phenylalanine + H2O (R00731, EC 1.14.18.1). Catalysed by tyrosinase: K7396_00875.
  5,6-Dihydroxyindole => Indole-5,6-quinone. 2 5,6-Dihydroxyindole + Oxygen <=> 2 Indole-5,6-quinone + 2 H2O (R04884, EC 1.14.18.1). Catalysed by tyrosinase: K7396_00875.
  Tyramine => 4-Hydroxyphenylacetaldehyde. Tyramine + H2O + Oxygen <=> 4-Hydroxyphenylacetaldehyde + Ammonia + Hydrogen peroxide (R02382, EC 1.4.3.21, 1.4.3.4). Catalysed by monoamine oxidase: K7396_29100, K7396_01785; primary-amine oxidase: K7396_08385.
  Maleylpyruvate <=> 3-Fumarylpyruvate (R03868, EC 5.2.1.4). Catalysed by maleylpyruvate isomerase: K7396_27150.
  L-Tyrosine => Dopaquinone. 3,4-Dihydroxy-L-phenylalanine + L-Tyrosine + Oxygen <=> Dopaquinone + 3,4-Dihydroxy-L-phenylalanine + H2O (R02078, EC 1.14.18.1). Catalysed by tyrosinase: K7396_00875.
  L-Tyrosine => 3,4-Dihydroxy-L-phenylalanine. L-Tyrosine + Hydrogen peroxide <=> 3,4-Dihydroxy-L-phenylalanine + H2O (R12611, EC 1.11.2.6). Catalysed by L-tyrosine peroxygenase: K7396_13290.
  Succinate semialdehyde => Succinate. Succinate semialdehyde + NAD+ + H2O <=> Succinate + NADH + H+ (R00713, EC 1.2.1.16). Catalysed by succinate-semialdehyde dehydrogenase / glutarate-semialdehyde dehydrogenase: K7396_06020, K7396_14395, K7396_18420.
  Succinate semialdehyde => Succinate. Succinate semialdehyde + NADP+ + H2O <=> Succinate + NADPH + H+ (R00714, EC 1.2.1.16, 1.2.1.79). Catalysed by succinate-semialdehyde dehydrogenase / glutarate-semialdehyde dehydrogenase: K7396_06020, K7396_14395, K7396_18420.
  Dopamine => 3,4-Dihydroxyphenylacetaldehyde. Dopamine + H2O + Oxygen <=> 3,4-Dihydroxyphenylacetaldehyde + Ammonia + Hydrogen peroxide (R04300, EC 1.4.3.21, 1.4.3.4). Catalysed by monoamine oxidase: K7396_29100, K7396_01785; primary-amine oxidase: K7396_08385.
  3-Methoxytyramine => 3-Methoxy-4-hydroxyphenylacetaldehyde. 3-Methoxytyramine + H2O + Oxygen <=> 3-Methoxy-4-hydroxyphenylacetaldehyde + Hydrogen peroxide + Ammonia (R04890, EC 1.4.3.4). Catalysed by monoamine oxidase: K7396_29100, K7396_01785.
  L-Noradrenaline => 3,4-Dihydroxymandelaldehyde. L-Noradrenaline + H2O + Oxygen <=> 3,4-Dihydroxymandelaldehyde + Ammonia + Hydrogen peroxide (R02532, EC 1.4.3.4). Catalysed by monoamine oxidase: K7396_29100, K7396_01785.
  L-Normetanephrine => 3-Methoxy-4-hydroxyphenylglycolaldehyde. L-Normetanephrine + H2O + Oxygen <=> 3-Methoxy-4-hydroxyphenylglycolaldehyde + Ammonia + Hydrogen peroxide (R04893, EC 1.4.3.4). Catalysed by monoamine oxidase: K7396_29100, K7396_01785.
  L-Adrenaline => 3,4-Dihydroxymandelaldehyde. L-Adrenaline + H2O + Oxygen <=> 3,4-Dihydroxymandelaldehyde + Methylamine + Hydrogen peroxide (R02919, EC 1.4.3.4). Catalysed by monoamine oxidase: K7396_29100, K7396_01785.
  L-Metanephrine => 3-Methoxy-4-hydroxyphenylglycolaldehyde. L-Metanephrine + H2O + Oxygen <=> 3-Methoxy-4-hydroxyphenylglycolaldehyde + Hydrogen peroxide + Methylamine (R04894, EC 1.4.3.4). Catalysed by monoamine oxidase: K7396_29100, K7396_01785.
  3,4-Dihydroxyphenylethyleneglycol <=> 3,4-Dihydroxymandelaldehyde. 3,4-Dihydroxyphenylethyleneglycol + NAD+ <=> 3,4-Dihydroxymandelaldehyde + NADH + H+ (R04880, EC 1.1.1.1). Catalysed by S-(hydroxymethyl)glutathione dehydrogenase / alcohol dehydrogenase: K7396_25440, K7396_28345; alcohol dehydrogenase, propanol-preferring: K7396_05400, K7396_32370.

Name of this pathway: Tyrosine metabolism - Streptomyces angustmyceticus
KEGG pathway sanu00350
Class: Metabolism > Amino acid metabolism
